Ligand: GPHB5
Organism: Callithrix jacchus

Receptors in cell-cell communication lists:
- TSHR: listed by ConnectomeDB2025; inferred from the human pair; PMID 16210345